Glutathione biosynthesis in Devosia marina

Class: Sulfur metabolism. Proteins placed by automatic annotation (unreviewed entries).

Sub-pathway: glutathione from L-cysteine and L-glutamate
Step 2 of 2: glutathione synthase (EC 6.3.2.3). Genes: gshB (GO014_08935, A0A7X3K352)
  gamma-L-glutamyl-L-cysteine + glycine + ATP = glutathione + ADP + phosphate + H(+) [RHEA:13557]
